A KEGG organism pathway
Organism: Pseudoduganella armeniaca (Prokaryotes > Bacteria > Betaproteobacteria > Pseudoduganella)
The steps and any description are KEGG's general ones. This genome's genes are matched to them by orthology.

Reactions
* O-1-Alk-1-enyl-2-acyl-sn-glycero-3-phosphoethanolamine => 1-(1-Alkenyl)-sn-glycero-3-phosphoethanolamine. O-1-Alk-1-enyl-2-acyl-sn-glycero-3-phosphoethanolamine + H2O <=> 1-(1-Alkenyl)-sn-glycero-3-phosphoethanolamine + Carboxylate (R07379, EC 3.1.1.4). Catalysed by phospholipase A1/A2: C9I28_15150.
* O-1-Alk-1-enyl-2-acyl-sn-glycero-3-phosphoethanolamine => 1-Alkenyl-2-acylglycerol. O-1-Alk-1-enyl-2-acyl-sn-glycero-3-phosphoethanolamine + H2O <=> 1-Alkenyl-2-acylglycerol + Ethanolamine phosphate (R07381, EC 3.1.4.3). Catalysed by phospholipase C: C9I28_03650.
* 1-Radyl-2-acyl-sn-glycero-3-phosphocholine => 1-Organyl-2-lyso-sn-glycero-3-phosphocholine. 1-Radyl-2-acyl-sn-glycero-3-phosphocholine + H2O <=> 1-Organyl-2-lyso-sn-glycero-3-phosphocholine + Carboxylate (R07387, EC 3.1.1.4). Catalysed by phospholipase A1/A2: C9I28_15150.
* Acylglycerone phosphate => O-Alkylglycerone phosphate. Acylglycerone phosphate + Long-chain alcohol <=> O-Alkylglycerone phosphate + Long-chain acid anion (R04311, EC 2.5.1.26). Catalysed by alkyldihydroxyacetonephosphate synthase: C9I28_19945.

This pathway is Ether lipid metabolism - Pseudoduganella armeniaca.
KEGG pathway masz00565
Class: Metabolism > Lipid metabolism
